# stress > biotic > PR-proteins

Organism: Physcomitrium patens
Source: MapMan bin assignment (MapMan 3, cosmoss V1.6)

Genes assigned to this bin (55):
Pp1s102_217V6.1, Pp1s104_69V6.1, Pp1s104_69V6.2, Pp1s104_69V6.3, Pp1s104_69V6.4, Pp1s111_101V6.1, Pp1s113_128V6.1, Pp1s126_162V6.1, Pp1s126_183V6.1, Pp1s137_40V6.1, Pp1s145_93V6.1, Pp1s14_447V6.1, Pp1s14_454V6.1, Pp1s161_36V6.1, Pp1s162_170V6.1, Pp1s172_87V6.1, Pp1s173_37V6.1, Pp1s178_122V6.1, Pp1s178_41V6.1, Pp1s182_56V6.1, Pp1s212_3V6.1, Pp1s215_2V6.1, Pp1s231_60V6.1, Pp1s23_51V6.1, Pp1s241_56V6.1,
Pp1s244_6V6.1, Pp1s247_8V6.1, Pp1s252_11V6.1, Pp1s252_2V6.1, Pp1s252_2V6.2, Pp1s252_5V6.1, Pp1s279_53V6.1, Pp1s281_13V6.1, Pp1s283_12V6.1, Pp1s283_5V6.1, Pp1s297_72V6.1, Pp1s327_34V6.1, Pp1s32_318V6.1, Pp1s32_318V6.2, Pp1s360_13V6.1, Pp1s360_13V6.2, Pp1s360_13V6.3, Pp1s395_46V6.1, Pp1s412_14V6.1, Pp1s48_171V6.1, Pp1s51_210V6.1, Pp1s5_200V6.1, Pp1s5_68V6.1, Pp1s63_130V6.1, Pp1s68_46V6.1,
Pp1s69_107V6.1, Pp1s72_307V6.1, Pp1s81_16V6.1, Pp1s85_83V6.1, Pp1s95_7V6.1

Further genes annotated to more specific terms (13):
Pp1s103_93V6.1, Pp1s127_36V6.1, Pp1s22_263V6.1, Pp1s22_263V6.2, Pp1s414_23V6.1, Pp1s414_23V6.2, Pp1s414_23V6.3, Pp1s54_268V6.1, Pp1s61_265V6.1, Pp1s61_265V6.2, Pp1s61_265V6.3, Pp1s61_265V6.4, Pp1s86_63V6.1

Identifier: 20.1.7
Parent bin: stress > biotic
Child terms with annotated genes: stress > biotic > PR-proteins > proteinase inhibitors (13)
